A KEGG organism pathway
Organism: Methylobacterium currus (Prokaryotes > Bacteria > Alphaproteobacteria > Methylobacterium)
Genes are placed on KEGG's reference pathway by orthology. The organism may not use every step.

Reactions
  3-Oxo-OPC8-CoA => OPC6-CoA. OPC6-CoA + Acetyl-CoA <=> CoA + 3-Oxo-OPC8-CoA (R07891, EC 2.3.1.16). Catalysed by acetyl-CoA acyltransferase: DA075_15030, DA075_30625.
  3-Oxo-OPC6-CoA => OPC4-CoA. OPC4-CoA + Acetyl-CoA <=> CoA + 3-Oxo-OPC6-CoA (R07895, EC 2.3.1.16). Catalysed by acetyl-CoA acyltransferase: DA075_15030, DA075_30625.
  3-Oxo-OPC4-CoA => (+)-7-Isojasmonic acid CoA. (+)-7-Isojasmonic acid CoA + Acetyl-CoA <=> CoA + 3-Oxo-OPC4-CoA (R07899, EC 2.3.1.16). Catalysed by acetyl-CoA acyltransferase: DA075_15030, DA075_30625.

Name of this pathway: alpha-Linolenic acid metabolism - Methylobacterium currus
KEGG pathway mee00592
Class: Metabolism > Lipid metabolism
